Organism: Arabidopsis thaliana
Source: MapMan bin assignment (PLAZA 5.0)

Genes assigned to this bin (6):
ZAT, MTPB1, AT2G04620, MTPA1, AT3G12100, MTPA2

MapMan bin: Solute transport > carrier-mediated transport > CDF superfamily > CDF family > zinc cation transporter (Zn-CDF)
Identifier: 24.2.9.2.3
Parent bin: Solute transport > carrier-mediated transport > CDF superfamily > CDF family
